Pyridoxine 5'-phosphate biosynthesis in Kushneria indalinina DSM 14324

Class: Cofactor biosynthesis. Proteins placed by automatic annotation (unreviewed entries).

Sub-pathway: pyridoxine 5'-phosphate from D-erythrose 4-phosphate
Step 2 of 5: 4-phosphoerythronate dehydrogenase (EC 1.1.1.290). Genes: pdxB (C8D72_2850, A0A3D9DUM3)
  4-phospho-D-erythronate + NAD(+) = (R)-3-hydroxy-2-oxo-4-phosphooxybutanoate + NADH + H(+) [RHEA:18829]
Step 3 of 5: phosphoserine transaminase (EC 2.6.1.52). Genes: serC (C8D72_1184, A0A3D9E218)
  O-phospho-L-serine + 2-oxoglutarate = 3-phosphooxypyruvate + L-glutamate [RHEA:14329]
  4-(phosphooxy)-L-threonine + 2-oxoglutarate = (R)-3-hydroxy-2-oxo-4-phosphooxybutanoate + L-glutamate [RHEA:16573]
Step 4 of 5: 4-hydroxythreonine-4-phosphate dehydrogenase (EC 1.1.1.262). Genes: pdxA (C8D72_2088, A0A3D9DWV0)
  4-(phosphooxy)-L-threonine + NAD(+) = 3-amino-2-oxopropyl phosphate + CO2 + NADH [RHEA:32275]
Step 5 of 5: pyridoxine 5'-phosphate synthase (EC 2.6.99.2). Genes: pdxJ (C8D72_0786, A0A3D9DZB6)
  3-amino-2-oxopropyl phosphate + 1-deoxy-D-xylulose 5-phosphate = pyridoxine 5'-phosphate + phosphate + 2 H2O + H(+) [RHEA:15265]
